A KEGG organism pathway
Organism: Thermococcus gammatolerans (Prokaryotes > Archaea > Methanobacteriota > Thermococcus)
Derived from the reference map by orthology, which does not show that the pathway is active here.

## Reaction sequence 1
1. 3-Phospho-D-glycerate => 3-Phosphonooxypyruvate. 3-Phospho-D-glycerate + NAD+ <=> 3-Phosphonooxypyruvate + NADH + H+ (R01513, EC 1.1.1.95). Catalysed by D-3-phosphoglycerate dehydrogenase / 2-oxoglutarate reductase: serA (TGAM_0320).
2. 3-Phosphonooxypyruvate => O-Phospho-L-serine. O-Phospho-L-serine + 2-Oxoglutarate <=> 3-Phosphonooxypyruvate + L-Glutamate (R04173, EC 2.6.1.52). Catalysed by phosphoserine transaminase: sgaA (TGAM_2012).
3. O-Phospho-L-serine => L-Serine. O-Phospho-L-serine + H2O <=> L-Serine + Orthophosphate (R00582, EC 3.1.3.3). Catalysed by phosphoserine phosphatase: serB (TGAM_0997).

## Further reactions
Glycine => L-Serine. 5,10-Methylenetetrahydrofolate + Glycine + H2O <=> Tetrahydrofolate + L-Serine (R00945, EC 2.1.2.1). Catalysed by glycine hydroxymethyltransferase: glyA (TGAM_1322).
D-Glycerate => 2-Phospho-D-glycerate. D-Glycerate + ATP <=> 2-Phospho-D-glycerate + ADP (R08572, EC 2.7.1.165). Catalysed by glycerate 2-kinase: ttuD (TGAM_1557).
2-Phospho-D-glycerate <=> Phosphoenolpyruvate. 2-Phospho-D-glycerate <=> Phosphoenolpyruvate + H2O (R00658, EC 4.2.1.11). Catalysed by enolase 1/2/3: eno-1 (TGAM_0077), eno-2 (TGAM_1960).
Coenzyme M 7-mercaptoheptanoylthreonine-phosphate heterodisulfide => Coenzyme B + Coenzyme M. Coenzyme B + Coenzyme M + 2 Reduced ferredoxin + 2 CO2 + 2 H+ <=> Coenzyme M 7-mercaptoheptanoylthreonine-phosphate heterodisulfide + 2 Oxidized ferredoxin + 2 Formate (R11944, EC 1.8.98.6). Catalysed by formate dehydrogenase (coenzyme F420) alpha subunit: mhy2A (TGAM_0065), fdh1A (TGAM_0249).
Acetate <=> Acetyl-CoA. ATP + Acetate + CoA <=> AMP + Diphosphate + Acetyl-CoA (R00235, EC 6.2.1.1). Catalysed by acetyl-CoA synthetase: acsA (TGAM_0230).
L-Tyrosine => Tyramine. L-Tyrosine <=> Tyramine + CO2 (R00736, EC 4.1.1.25). Catalysed by tyrosine decarboxylase / aspartate 1-decarboxylase: mfnA (TGAM_2137).
Glycerone phosphate <=> D-Fructose 1,6-bisphosphate. D-Fructose 1,6-bisphosphate <=> Glycerone phosphate + D-Glyceraldehyde 3-phosphate (R01068, EC 4.1.2.13). Catalysed by fructose 1,6-bisphosphate aldolase/phosphatase: fbp (TGAM_0123); fructose-bisphosphate aldolase, class I: fba (TGAM_1754).
D-Fructose 1,6-bisphosphate => D-Fructose 6-phosphate. D-Fructose 1,6-bisphosphate + H2O <=> D-Fructose 6-phosphate + Orthophosphate (R00762, EC 3.1.3.11). Catalysed by fructose 1,6-bisphosphate aldolase/phosphatase: fbp.
D-Ribulose 5-phosphate + Formaldehyde <=> D-arabino-Hex-3-ulose 6-phosphate (R05338, EC 4.1.2.43). Catalysed by 3-hexulose-6-phosphate synthase / 6-phospho-3-hexuloisomerase: hps (TGAM_1891).
D-arabino-Hex-3-ulose 6-phosphate <=> D-Fructose 6-phosphate (R05339, EC 5.3.1.27). Catalysed by 3-hexulose-6-phosphate synthase / 6-phospho-3-hexuloisomerase: hps.
CO2 <=> CO. CO + H2O + 2 Oxidized ferredoxin <=> CO2 + 2 Reduced ferredoxin + 2 H+ (R07157, EC 1.2.7.4). Catalysed by anaerobic carbon-monoxide dehydrogenase iron sulfur subunit: TGAM_0823; anaerobic carbon-monoxide dehydrogenase catalytic subunit: cooS (TGAM_0824).
L-Serine => 5,10-Methylenetetrahydromethanopterin. L-Serine + 5,6,7,8-Tetrahydromethanopterin <=> 5,10-Methylenetetrahydromethanopterin + Glycine + H2O (R09099, EC 2.1.2.1). Catalysed by glycine hydroxymethyltransferase: glyA.
2-Phospho-D-glycerate <=> 3-Phospho-D-glycerate (R01518, EC 5.4.2.12). Catalysed by 2,3-bisphosphoglycerate-independent phosphoglycerate mutase: apgM (TGAM_0731).
Formate => CO2. Formate + NAD+ <=> H+ + CO2 + NADH (R00519, EC 1.17.1.9). Catalysed by formate dehydrogenase iron-sulfur subunit: mhy2B (TGAM_0064), fdh1B (TGAM_0248).
Formate => CO2. Formate + Coenzyme F420 <=> CO2 + Reduced coenzyme F420 (R10797, EC 1.17.98.3). Catalysed by formate dehydrogenase (coenzyme F420) alpha subunit: mhy2A, fdh1A.
Acetyl-CoA => Pyruvate. 2 Reduced ferredoxin + Acetyl-CoA + CO2 + 2 H+ <=> 2 Oxidized ferredoxin + Pyruvate + CoA (R01196, EC 1.2.7.1). Catalysed by pyruvate ferredoxin oxidoreductase alpha subunit: porA (TGAM_0262); pyruvate ferredoxin oxidoreductase beta subunit: porB (TGAM_0261); pyruvate ferredoxin oxidoreductase delta subunit: porD (TGAM_0263); 2-oxoisovalerate/pyruvate ferredoxin oxidoreductase gamma subunit: porG (TGAM_0267).
Pyruvate => Phosphoenolpyruvate. ATP + Pyruvate + H2O <=> AMP + Phosphoenolpyruvate + Orthophosphate (R00199, EC 2.7.9.2). Catalysed by pyruvate, water dikinase: ppsA (TGAM_1043).
Coenzyme F420 => Reduced coenzyme F420. Coenzyme F420 + Hydrogen <=> Reduced coenzyme F420 (R03025, EC 1.12.98.1). Catalysed by coenzyme F420 hydrogenase subunit alpha: frhA (TGAM_0068); coenzyme F420 hydrogenase subunit beta: frhB (TGAM_0066); coenzyme F420 hydrogenase subunit gamma: frhG (TGAM_0067).
D-Fructose 6-phosphate => D-Fructose 1,6-bisphosphate. ADP + D-Fructose 6-phosphate <=> AMP + D-Fructose 1,6-bisphosphate (R05805, EC 2.7.1.146). Catalysed by ADP-dependent phosphofructokinase/glucokinase: glkA (TGAM_0818), pfkC (TGAM_1465).

This pathway is Methane metabolism - Thermococcus gammatolerans.
KEGG pathway tga00680
Class: Metabolism > Energy metabolism

Methane is metabolized principally by methanotrophs and methanogens in the global carbon cycle. Methanotrophs consume methane as the only source of carbon, while methanogens produce methane as a metabolic byproduct. Methylotrophs, which are microorganisms that can obtain energy for growth by oxidizing one-carbon compounds, such as methanol and methane, are situated between methanotrophs and methanogens. Methanogens can obtain energy for growth by converting a limited number of substrates to methane under anaerobic conditions. Three types of methanogenic pathways are known: CO2 to methane, methanol to methane, and acetate to methane. Methanogens use 2-mercaptoethanesulfonate (CoM; coenzyme M) as the terminal methyl carrier in methanogenesis and have four enzymes for CoM biosynthesis. Coenzyme B-Coenzyme M heterodisulfide reductase (Hdr), requiring for the final reaction steps of methanogenic pathway, is divided into two types: cytoplasmic HdrABC in most methanogens and membrane-bound HdrED in Methanosarcina species. In methanotrophs and methyltrophs methane is oxidized to form formaldehyde, which is at the diverging point for further oxidation to CO2 for energy source and assimilation for biosynthesis. There are three pathways that convert formaldehyde to C2 or C3 compounds: serine pathway, ribulose monophosphate pathway, and xylulose monophosphate pathway. The first two pathways are found in prokaryotes and the third is found in yeast. As a special case of methylotrophs, various amines can be used as carbon sources in trimethylamine metabolism.

## Modules complete in this genome
Serine biosynthesis, glycerate-3P => serine (M00020)
